EMBL GEMs Thiothrix flexilis DSM 14609: Reactions with no subsystem
Organism: Thiothrix flexilis DSM 14609
15 reactions and 9 genes.

- 2 S-Adenosyl-L-methionine + Coproporphyrinogen III + 2 NADPH + 2 Ferredoxin (oxidized form 4:2) -> 2 CO2 + 2 5'-Deoxyadenosine + 2 H+ + 2 L-Methionine + 2 NADP+ + Protoporphyrinogen IX + 2 Ferredoxin (reduced form 4:2) in the cytosol. Oxygen Independent coproporphyrinogen-III oxidase, encoded by WP_020559889.1.
- 0.000215957 10-Formyltetrahydrofolate + 0.497466 L-Alanine + 0.000215957 S-Adenosyl-L-methionine + 0.286451 L-Arginine + 0.233442 L-Asparagine + 0.233442 L-Aspartate + 52.4155 ATP + 0.00504062 Calcium + 0.00504062 Chloride + 0.000557809 CoA + 9.68419e-05 Co2+ + 0.129292 CTP + 0.000686609 Cu2+ + 0.0886878 L-Cysteine + 0.0253397 DATP + 0.0261638 DCTP + 0.0261638 DGTP + 0.0253397 DTTP + 0.000215957 FAD + 0.00650293 Fe2+ + 0.00756142 Fe3+ + 0.254849 L-Glutamine + 0.254849 L-Glutamate + 0.59329 Glycine + 0.208303 GTP + 47.0666 H2O + 0.0917461 L-Histidine + 0.281354 L-Isoleucine + 0.189029 Potassium + 0.436303 L-Leucine + 0.332324 L-Lysine + 0.148832 L-Methionine + 0.00840103 Magnesium + 0.000215957 5,10-Methylenetetrahydrofolate + 0.000669178 Mn2+ + 9.68419e-05 Menaquinol 8 + 0.00177318 NAD+ + 0.000432883 NADP+ + 0.179414 L-Phenylalanine + 0.214074 L-Proline + 0.000215957 Pyridoxal 5'-phosphate + 0.000215957 Riboflavin + 0.208977 L-Serine + 0.004201 Sulfate + 0.000215957 5,6,7,8-Tetrahydrofolate + 0.000215957 Thiamine diphosphate + 0.245675 L-Threonine + 0.0550478 L-Tryptophan + 0.133541 L-Tyrosine + 0.0968419 Undecaprenyl-diphospho-N-acetylmuramoyl-(N-acetylglucosamine)-L-ala-D-glu-meso-2,6-diaminopimeloyl-D-ala-D-ala + 0.139553 UTP + 0.409798 L-Valine + 0.000330231 Zinc -> 52.2462 ADP + 52.2462 H+ + 52.242 Phosphate + 0.749462 Diphosphate in the cytosol. Biomass reaction, no gene assigned.
- O-Acetyl-L-serine + Thiosulfate -> Acetate + S-Sulfo-L-cysteine in the cytosol. CYSS2 (EC 2.5.1.47), encoded by WP_020558491.1.
- Glutaredoxin (oxidized) + 2 Reduced glutathione -> Glutaredoxin (reduced) + Oxidized glutathione in the cytosol. Glutaredoxin reductase (EC 1.8.4.2), encoded by WP_020558250.1 or WP_020558592.1.
- Acetoacetyl-CoA + H+ + NADH <-> NAD+ + S 3 Hydroxybutyryl CoA in the cytosol. 3 hydroxyacyl CoA dehydrogenase  acetoacetyl CoA, encoded by WP_020558006.1 or WP_020558669.1.
- S 3 Hydroxybutyryl CoA <-> Crotonoyl-CoA + H2O in the cytosol. 3 hydroxyacyl CoA dehydratase  3 hydroxybutanoyl CoA, no gene assigned.
- (S)-2-Acetolactate + H+ + NADPH -> (R)-2,3-Dihydroxy-3-methylbutanoate + NADP+ in the cytosol. Acetohydroxy acid isomeroreductase (EC 1.1.1.86), encoded by WP_020559717.1.
- 3-Oxohexanoyl-CoA + CoA -> Acetyl-CoA + Butanoyl-CoA in the cytosol. 3-ketoacyl-CoA thiolase (EC 2.3.1.9), encoded by WP_020558670.1.
- Acetoacetyl-CoA + Acetyl-CoA + H2O -> CoA + H+ + Hydroxymethylglutaryl CoA in the cytosol. Hydroxymethylglutaryl CoA synthase (ir) (EC 2.3.3.10), no gene assigned.
- 3-Oxooctanoyl-CoA + CoA -> Acetyl-CoA + Hexanoyl-CoA (n-C6:0CoA) in the cytosol. 3-ketoacyl-CoA thiolase (EC 2.3.1.9), encoded by WP_020558670.1.
- 3-Oxodecanoyl-CoA + CoA -> Acetyl-CoA + Octanoyl-CoA (n-C8:0CoA) in the cytosol. 3-ketoacyl-CoA thiolase (EC 2.3.1.9), encoded by WP_020558670.1.
- 3-Oxododecanoyl-CoA + CoA -> Acetyl-CoA + Decanoyl-CoA (n-C10:0CoA) in the cytosol. 3-ketoacyl-CoA thiolase (EC 2.3.1.9), encoded by WP_020558670.1.
- 3-Oxotetradecanoyl-CoA + CoA -> Acetyl-CoA + Dodecanoyl-CoA (n-C12:0CoA) in the cytosol. 3-ketoacyl-CoA thiolase (EC 2.3.1.9), encoded by WP_020558670.1.
- 3-Oxohexadecanoyl-CoA + CoA -> Acetyl-CoA + Tetradecanoyl-CoA (n-C14:0CoA) in the cytosol. 3-ketoacyl-CoA thiolase (EC 2.3.1.9), encoded by WP_020558670.1.
- 3-Phospho-D-glycerate <-> D-Glycerate 2-phosphate in the cytosol. Phosphoglycerate mutase (EC 5.4.2.12), encoded by WP_020558231.1.